Ascorbate and aldarate metabolism - Ovis aries (sheep)
KEGG pathway oas00053
Organism: Ovis aries (sheep) (Eukaryotes > Animals > Mammals > Artiodactyla)
Projected from a reference pathway through KEGG orthologs, so not all of it need apply to this organism.
Class: Metabolism > Carbohydrate metabolism

Ascorbate biosynthesis, animals, glucose-1P => ascorbate (module M00129, complete in this genome):
1. D-Glucose 1-phosphate => UDP-glucose. UTP + D-Glucose 1-phosphate <=> Diphosphate + UDP-glucose (R00289, EC 2.7.7.9). Catalysed by UTP--glucose-1-phosphate uridylyltransferase: UGP2 (101115777).
2. UDP-glucose => UDP-glucuronate. UDP-glucose + H2O + 2 NAD+ <=> UDP-glucuronate + 2 NADH + 2 H+ (R00286, EC 1.1.1.22). Catalysed by UDPglucose 6-dehydrogenase: UGDH (101114271).
3. UDP-glucuronate <=> beta-D-Glucuronoside. UDP-glucuronate + ROH <=> UDP + beta-D-Glucuronoside (R01383, EC 2.4.1.17). Catalysed by glucuronosyltransferase: UGT1A6 (100534643), UGT1A1 (100534644), UGT1A3 (100534645), UGT1A4 (100534646), UGT2B7 (100534650), 101116729, 101117163, 101117764, 101118189, 101118447, 101119393, 101119640, 101122788, 101123042, 114112219, 114115345, 121816013, UGT1A9 (442993).
4. beta-D-Glucuronoside => D-Glucuronate. H2O + beta-D-Glucuronoside <=> D-Glucuronate + Alcohol (R01478, EC 3.2.1.31). Catalysed by beta-glucuronidase: GUSB (101108802), 105605805; klotho: KL (101110249).
5. D-Glucuronate <=> L-Gulonate. L-Gulonate + NADP+ <=> D-Glucuronate + NADPH + H+ (R01481, EC 1.1.1.2). Catalysed by alcohol dehydrogenase (NADP+): AKR1A1 (101121637).
6. L-Gulonate <=> L-Gulono-1,4-lactone. L-Gulono-1,4-lactone + H2O <=> L-Gulonate (R02933, EC 3.1.1.17). Catalysed by gluconolactonase: RGN (100171395).
7. L-Gulono-1,4-lactone => Ascorbate. L-Gulono-1,4-lactone + Oxygen <=> L-xylo-Hexulonolactone + Hydrogen peroxide (R03184, EC 1.1.3.8). Catalysed by L-gulonolactone oxidase: 101106395. Then: Ascorbate <=> L-xylo-Hexulonolactone (R00647). Non-enzymatic. Alternatively: L-Gulono-1,4-lactone + Oxygen <=> Ascorbate + Hydrogen peroxide (R10053, EC 1.1.3.8). Catalysed by L-gulonolactone oxidase: 101106395.

Further reactions:
* myo-Inositol => D-Glucuronate. myo-Inositol + Oxygen <=> D-Glucuronate + H2O (R01184, EC 1.13.99.1). Catalysed by inositol oxygenase: MIOX (101117241).
* L-Galactose => L-Galactono-1,4-lactone. L-Galactose + NAD+ <=> L-Galactono-1,4-lactone + NADH + H+ (R07675, EC 1.1.1.122). Catalysed by D-threo-aldose 1-dehydrogenase: HSD17B14 (101123575).
* UDP-glucuronate => D-Glucuronate. UDP-glucuronate + H2O <=> UDP + D-Glucuronate (R08615, EC 2.4.1.17). Catalysed by glucuronosyltransferase: UGT1A6, UGT1A1, UGT1A3, UGT1A4, UGT2B7, 101116729, 101117163, 101117764, 101118189, 101118447, 101119393, 101119640, 101122788, 101123042, 114112219, 114115345, 121816013, UGT1A9.
* D-Glucuronolactone <=> D-Glucarate. D-Glucuronolactone + NAD+ + 2 H2O <=> D-Glucarate + NADH + H+ (R02957, EC 1.2.1.3). Catalysed by aldehyde dehydrogenase (NAD+): ALDH1B1 (101105060), ALDH16A1 (101111900), ALDH2 (101116511), ALDH3A2 (101118798); aldehyde dehydrogenase family 9 member A1: ALDH9A1 (101109411); aldehyde dehydrogenase family 7 member A1: ALDH7A1 (101108127).
* 2,5-Dioxopentanoate <=> 2-Oxoglutarate. 2,5-Dioxopentanoate + NADP+ + H2O <=> 2-Oxoglutarate + NADPH + H+ (R00264, EC 1.2.1.3). Catalysed by aldehyde dehydrogenase (NAD+): ALDH1B1, ALDH16A1, ALDH2, ALDH3A2.

Compounds on the reference map, across all species:
Pyruvate; 2-Oxoglutarate; UDP-glucose; Ascorbate; GDP-mannose; myo-Inositol; UDP-glucuronate; D-Glucuronate; D-Arabinose; D-Xylulose 5-phosphate; L-Arabinose; D-Galacturonate; 2,5-Dioxopentanoate; L-Arabinonate; D-Tagaturonate; UDP-D-galacturonate; 3-Dehydro-L-gulonate; D-Arabinono-1,4-lactone; 5-Dehydro-4-deoxy-D-glucarate; 2-Dehydro-3-deoxy-L-arabinonate; L-Gulonate; D-Glucarate; D-Arabinonate; D-Galactarate; L-Gulono-1,4-lactone; Monodehydroascorbate; L-Ribulose 5-phosphate; L-Arabinono-1,4-lactone; L-Galactono-1,4-lactone; 2-Hydroxy-3-oxopropanoate; Threonate; L-Galactose; GDP-L-galactose; D-Glucuronolactone; beta-D-Glucuronoside; 3-Dehydro-L-threonate; L-xylo-Hexulonolactone; L-Xylulose 5-phosphate; 2-Dehydro-3-deoxy-D-xylonate; 2-Dehydro-3-deoxy-D-glucarate; 1-Phospho-alpha-D-galacturonate; (4R,5S)-4,5,6-Trihydroxy-2,3-dioxohexanoate; D-Glucuronate 1-phosphate; L-Xylonate; L-Lyxonate; Dehydroascorbate; Dehydro-D-arabinono-1,4-lactone; 3-Dehydro-L-gulonate 6-phosphate; L-Gulose; L-Gulose 1-phosphate; GDP-L-gulose; beta-L-Galactose 1-phosphate; L-Galactonate; L-Ascorbate 6-phosphate; D-Galactaro-1,5-lactone; D-Galactaro-1,4-lactone; L-Galactono-1,5-lactone

Modules complete in this genome:
* Ascorbate biosynthesis, animals, glucose-1P => ascorbate (M00129)

Related pathways:
* Citrate cycle (TCA cycle); Pentose and glucuronate interconversions; Fructose and mannose metabolism; Amino sugar and nucleotide sugar metabolism; Glyoxylate and dicarboxylate metabolism

References:
* Linster CL and Van Schaftingen E. Vitamin C. Biosynthesis, recycling and degradation in mammals. FEBS J 274:1-22 (2007) doi:10.1111/j.1742-4658.2006.05607.x
* Valpuesta V and Botella MA. Biosynthesis of L-ascorbic acid in plants: new pathways for an old antioxidant. Trends Plant Sci 9:573-7 (2004) doi:10.1016/j.tplants.2004.10.002
* Davey MW et al. Ascorbate biosynthesis in Arabidopsis cell suspension culture. Plant Physiol 121:535-43 (1999) doi:10.1104/pp.121.2.535
* Conklin PL et al. Arabidopsis thaliana VTC4 encodes L-galactose-1-P phosphatase, a plant ascorbic acid biosynthetic enzyme. J Biol Chem 281:15662-70 (2006) doi:10.1074/jbc.M601409200
* Linster CL et al. Arabidopsis VTC2 Encodes a GDP-L-Galactose Phosphorylase, the Last Unknown Enzyme in the Smirnoff-Wheeler Pathway to Ascorbic Acid in Plants. J Biol Chem 282:18879-85 (2007) doi:10.1074/jbc.M702094200
* Campos E et al. Regulation of expression of the divergent ulaG and ulaABCDEF operons involved in LaAscorbate dissimilation in Escherichia coli. J Bacteriol 186:1720-8 (2004) doi:10.1128/JB.186.6.1720-1728.2004
* Zhang Z et al. The ascorbate transporter of Escherichia coli. J Bacteriol 185:2243-50 (2003) doi:10.1128/JB.185.7.2243-2250.2003
